Protein biosynthesis > ribosome biogenesis > large ribosomal subunit (LSU) > LSU proteome > component RPL13a
Lupinus albus, MapMan bin assignment (PLAZA 5.0)

Identifier: 17.1.2.1.14
Parent bin: Protein biosynthesis > ribosome biogenesis > large ribosomal subunit (LSU) > LSU proteome

Genes assigned to this bin (4):
Lalb_Chr07g0194061 Lalb_Chr07g0194071 Lalb_Chr12g0209721 Lalb_Chr13g0291121
